Organism: Homo sapiens

Components:
- BCLAF3 (BCLAF1 and THRAP3 family member 3, UniProt A2AJT9)
- CD8A (T-cell surface glycoprotein CD8 alpha chain, UniProt P01732)
- UBE2A (Ubiquitin-conjugating enzyme E2 A, UniProt P49459)
- UBE2B (Ubiquitin-conjugating enzyme E2 B, UniProt P63146)
- ANKDD1A (Ankyrin repeat and death domain-containing protein 1A, UniProt Q495B1)
- TASOR2 (Protein TASOR 2, UniProt Q5VWN6)
- SLF2 (SMC5-SMC6 complex localization factor protein 2, UniProt Q8IX21)
- SMC5 (Structural maintenance of chromosomes protein 5, UniProt Q8IY18)
- EID3 (EP300-interacting inhibitor of differentiation 3, UniProt Q8N140)
- SIMC1 (SUMO-interacting motif-containing protein 1, UniProt Q8NDZ2)
- NSMCE1 (Non-structural maintenance of chromosomes element 1 homolog, UniProt Q8WV22)
- ESAM (Endothelial cell-selective adhesion molecule, UniProt Q96AP7)
- ZNF597 (Zinc finger protein 597, UniProt Q96LX8)
- NSMCE2 (E3 SUMO-protein ligase NSE2, UniProt Q96MF7)
- NSMCE3 (Non-structural maintenance of chromosomes element 3 homolog, UniProt Q96MG7)
- SMC6 (Structural maintenance of chromosomes protein 6, UniProt Q96SB8)
- MPHOSPH8 (M-phase phosphoprotein 8, UniProt Q99549)
- SLF1 (SMC5-SMC6 complex localization factor protein 1, UniProt Q9BQI6)
- RAD18 (E3 ubiquitin-protein ligase RAD18, UniProt Q9NS91)
- NSMCE4A (Non-structural maintenance of chromosomes element 4 homolog A, UniProt Q9NXX6)

hu.MAP: huMAP3_12650.1
Evidence: machine learning method evidence used in automatic assertion (ECO:0008004)

Complex: Predicted complex ANKDD1A-BCLAF3-CD8A-EID3 and others
Complex Portal accession: CPX-13093